Amino acid metabolism > shikimate group amino acid biosynthesis
Solanum tuberosum, MapMan bin assignment (Mercator4 v7, UniTato)

Identifier: 4.5
Parent bin: Amino acid metabolism
Child terms with annotated genes: Amino acid metabolism > shikimate group amino acid biosynthesis > shikimate pathway (16); Amino acid metabolism > shikimate group amino acid biosynthesis > phenylalanine and tyrosine (12); Amino acid metabolism > shikimate group amino acid biosynthesis > tryptophan biosynthesis (12)

Amino acid metabolism > shikimate group amino acid biosynthesis > shikimate pathway (16):
Soltu.DM.04G023360, Soltu.DM.07G011320, Soltu.DM.01G022690, Soltu.DM.11G003570, Soltu.DM.01G044610, Soltu.DM.06G034980, Soltu.DM.04G006160, Soltu.DM.01G031840, Soltu.DM.05G020760, Soltu.DM.04G018630, Soltu.DM.10G008120, Soltu.DM.02G034480, Soltu.DM.01G022660, Soltu.DM.02G023550, Soltu.DM.11G003560, Soltu.DM.04G030090

Amino acid metabolism > shikimate group amino acid biosynthesis > phenylalanine and tyrosine (12):
Soltu.DM.09G001000, Soltu.DM.04G021890, Soltu.DM.02G001390, Soltu.DM.02G031330, Soltu.DM.07G002960, Soltu.DM.06G010410, Soltu.DM.02G020220, Soltu.DM.11G010000, Soltu.DM.11G025800, Soltu.DM.11G021280, Soltu.DM.06G018240, Soltu.DM.06G029960

Amino acid metabolism > shikimate group amino acid biosynthesis > tryptophan biosynthesis (12):
Soltu.DM.12G016390, Soltu.DM.02G015920, Soltu.DM.06G003200, Soltu.DM.06G003350, Soltu.DM.03G025300, Soltu.DM.06G009550, Soltu.DM.06G003320, Soltu.DM.10G001550, Soltu.DM.07G025820, Soltu.DM.01G038030, Soltu.DM.06G026690, Soltu.DM.12G027510
